Pathway: Alanine, aspartate and glutamate metabolism - Pyrus x bretschneideri (Chinese white pear)
KEGG pathway pxb00250
Organism: Pyrus x bretschneideri (Chinese white pear) (Eukaryotes > Plants > Eudicots > Rose family)
Projected from a reference pathway through KEGG orthologs, so not all of it need apply to this organism.
Class: Metabolism > Amino acid metabolism

## GABA (gamma-Aminobutyrate) shunt (module M00027, complete in this genome)
1. L-Glutamate => 4-Aminobutanoate. L-Glutamate <=> 4-Aminobutanoate + CO2 (R00261, EC 4.1.1.15). Catalysed by glutamate decarboxylase: 103941354, 103946880, 103933810, 103943135, 103956837, 103956813, 103956835.
2. 4-Aminobutanoate <=> Succinate semialdehyde. 4-Aminobutanoate + Pyruvate <=> Succinate semialdehyde + L-Alanine (R10178, EC 2.6.1.96). Catalysed by 4-aminobutyrate---pyruvate transaminase: 103941119, 103939502.
3. Succinate semialdehyde => Succinate. Succinate semialdehyde + NAD+ + H2O <=> Succinate + NADH + H+ (R00713, EC 1.2.1.24). Catalysed by succinate-semialdehyde dehydrogenase, mitochondrial: 103953316, 103932285, 103932632.

## Further reactions
L-Glutamate <=> Ammonia + 2-Oxoglutarate. L-Glutamate + NAD+ + H2O <=> 2-Oxoglutarate + Ammonia + NADH + H+ (R00243, EC 1.4.1.3). Catalysed by glutamate dehydrogenase (NAD(P)+): 103944408, 103952775, 103953694, 103956212.
L-Glutamine + 2-Oxoglutarate => L-Glutamate. 2 L-Glutamate + NAD+ <=> L-Glutamine + 2-Oxoglutarate + NADH + H+ (R00093, EC 1.4.1.14). Catalysed by glutamate synthase (NADH): 103943433, 103941488, 103967236.
L-Glutamate <=> Ammonia + 2-Oxoglutarate. L-Glutamate + NADP+ + H2O <=> 2-Oxoglutarate + Ammonia + NADPH + H+ (R00248, EC 1.4.1.3, 1.4.1.4). Catalysed by glutamate dehydrogenase (NAD(P)+): 103944408, 103952775, 103953694, 103956212; glutamate dehydrogenase (NADP+): 103957149.
L-Glutamate => L-Glutamine. ATP + L-Glutamate + Ammonia <=> ADP + Orthophosphate + L-Glutamine (R00253, EC 6.3.1.2). Catalysed by glutamine synthetase: 103931159, 103932105, 103943201, 103950553, 103943555, 103959902, 103959439.
L-Glutamine => Ammonia + L-Glutamate. L-Glutamine + H2O <=> L-Glutamate + Ammonia (R00256, EC 6.3.5.5). Catalysed by carbamoyl-phosphate synthase large subunit: 103948891, 103930652; carbamoyl-phosphate synthase small subunit: 103954624, 103954594, 103963749.
L-Glutamine => Carbamoyl phosphate. 2 ATP + L-Glutamine + HCO3- + H2O <=> 2 ADP + Orthophosphate + L-Glutamate + Carbamoyl phosphate (R00575, EC 6.3.5.5). Catalysed by carbamoyl-phosphate synthase large subunit: 103948891, 103930652; carbamoyl-phosphate synthase small subunit: 103954624, 103954594, 103963749.
2-Oxoglutaramate => 2-Oxoglutarate. 2-Oxoglutaramate + H2O <=> 2-Oxoglutarate + Ammonia (R00269, EC 3.5.1.3). Catalysed by omega-amidase: 103927493, 103952567, 103961531.
L-Glutamine => D-Glucosamine 6-phosphate. L-Glutamine + D-Fructose 6-phosphate <=> L-Glutamate + D-Glucosamine 6-phosphate (R00768, EC 2.6.1.16). Catalysed by glutamine---fructose-6-phosphate transaminase (isomerizing): 103932487, 103932460.
L-Glutamine => 5-Phosphoribosylamine. 5-Phosphoribosylamine + Diphosphate + L-Glutamate <=> L-Glutamine + 5-Phospho-alpha-D-ribose 1-diphosphate + H2O (R01072, EC 2.4.2.14). Catalysed by amidophosphoribosyltransferase: 103940816, 103938779, 103940821, 103966949, 103967979.
(S)-1-Pyrroline-5-carboxylate <=> L-Glutamate. (S)-1-Pyrroline-5-carboxylate + NAD+ + 2 H2O <=> L-Glutamate + NADH + H+ (R00707, EC 1.2.1.88). Catalysed by 1-pyrroline-5-carboxylate dehydrogenase: 103958753.
(S)-1-Pyrroline-5-carboxylate <=> L-Glutamate. (S)-1-Pyrroline-5-carboxylate + NADP+ + 2 H2O <=> L-Glutamate + NADPH + H+ (R00708, EC 1.2.1.88). Catalysed by 1-pyrroline-5-carboxylate dehydrogenase: 103958753.
L-Alanine <=> Pyruvate. L-Alanine + 2-Oxoglutarate <=> Pyruvate + L-Glutamate (R00258, EC 2.6.1.2). Catalysed by alanine transaminase: 103951631; glutamate--glyoxylate aminotransferase: 103949832.
L-Alanine => Pyruvate. L-Alanine + Glyoxylate <=> Pyruvate + Glycine (R00369, EC 2.6.1.44). Catalysed by alanine-glyoxylate transaminase / (R)-3-amino-2-methylpropionate-pyruvate transaminase: 103928969, 103962170, 103961176; alanine-glyoxylate transaminase / serine-glyoxylate transaminase / serine-pyruvate transaminase: 103934581, 103930865; glutamate--glyoxylate aminotransferase: 103949832.
2-Oxosuccinamate => Oxaloacetate. 2-Oxosuccinamate + H2O <=> Oxaloacetate + Ammonia (R00348, EC 3.5.1.3). Catalysed by omega-amidase: 103927493, 103952567, 103961531.
L-Aspartate <=> Oxaloacetate. L-Aspartate + 2-Oxoglutarate <=> Oxaloacetate + L-Glutamate (R00355, EC 2.6.1.1). Catalysed by aspartate aminotransferase, cytoplasmic: 103957474; aspartate aminotransferase, mitochondrial: 103967404.
L-Aspartate => Oxaloacetate. L-Aspartate + H2O + Oxygen <=> Oxaloacetate + Ammonia + Hydrogen peroxide (R00357, EC 1.4.3.16). Catalysed by L-aspartate oxidase: 103926924, 103963954.
L-Asparagine => L-Aspartate. L-Asparagine + H2O <=> L-Aspartate + Ammonia (R00485, EC 3.5.1.1). Catalysed by L-asparaginase / beta-aspartyl-peptidase: 103950574, 103945320, 103937989, 103937997.
L-Aspartate <=> L-Asparagine. ATP + L-Aspartate + L-Glutamine + H2O <=> AMP + Diphosphate + L-Asparagine + L-Glutamate (R00578, EC 6.3.5.4). Catalysed by asparagine synthase (glutamine-hydrolysing): 103931235, 103945091, 103935507, 103954503.
L-Aspartate => N6-(1,2-Dicarboxyethyl)-AMP. GTP + IMP + L-Aspartate <=> GDP + Orthophosphate + N6-(1,2-Dicarboxyethyl)-AMP (R01135, EC 6.3.4.4). Catalysed by adenylosuccinate synthase: 103967058.
L-Aspartate => N-Carbamoyl-L-aspartate. Carbamoyl phosphate + L-Aspartate <=> Orthophosphate + N-Carbamoyl-L-aspartate (R01397, EC 2.1.3.2). Catalysed by aspartate carbamoyltransferase catalytic subunit: 103947942.
L-Aspartate => N-(L-Arginino)succinate. ATP + L-Citrulline + L-Aspartate <=> AMP + Diphosphate + N-(L-Arginino)succinate (R01954, EC 6.3.4.5). Catalysed by argininosuccinate synthase: 103950029, 103938236, 103938237.
N-(L-Arginino)succinate => Fumarate. N-(L-Arginino)succinate <=> Fumarate + L-Arginine (R01086, EC 4.3.2.1). Catalysed by argininosuccinate lyase: 103944376, 103942073, 103956249.

## Compounds on the reference map, across all species
Ammonia; Pyruvate; L-Glutamate; 2-Oxoglutarate; Oxaloacetate; L-Alanine; Succinate; L-Aspartate; L-Glutamine; Fumarate; L-Asparagine; Citrate; Carbamoyl phosphate; Succinate semialdehyde; 4-Aminobutanoate; D-Glucosamine 6-phosphate; D-Aspartate; N-Carbamoyl-L-aspartate; 2-Oxoglutaramate; N-Acetyl-L-aspartate; 2-Oxosuccinamate; 5-Phosphoribosylamine; N-(L-Arginino)succinate; N6-(1,2-Dicarboxyethyl)-AMP; (S)-1-Pyrroline-5-carboxylate; N-Acetylaspartylglutamate; beta-Citryl-L-glutamate; N-Acetylaspartylglutamylglutamate

## Modules complete in this genome
GABA (gamma-Aminobutyrate) shunt (M00027)

## Related pathways
Glycolysis / Gluconeogenesis; Citrate cycle (TCA cycle); Arginine biosynthesis; Purine metabolism; Pyrimidine metabolism; Glycine, serine and threonine metabolism; Monobactam biosynthesis; Lysine biosynthesis; Arginine and proline metabolism; Histidine metabolism; beta-Alanine metabolism; Cyanoamino acid metabolism; D-Amino acid metabolism; Glutathione metabolism; Amino sugar and nucleotide sugar metabolism; Pyruvate metabolism; Glyoxylate and dicarboxylate metabolism; Butanoate metabolism; C5-Branched dibasic acid metabolism; Nicotinate and nicotinamide metabolism; Pantothenate and CoA biosynthesis; Porphyrin metabolism; Nitrogen metabolism
